Organism: Pisum sativum
Source: MapMan bin assignment (PLAZA 5.0)

Component GatA (1):
Psat5g186880

Component GatB (5):
Psat0s5182g0040, Psat2g046760, Psat2g046800, Psat2g106400, Psat3g087000

Component GatC (1):
Psat6g186080

MapMan bin: Protein biosynthesis > aminoacyl-tRNA synthetase activities > glutamyl-tRNA-dependent amidotransferase complex
Identifier: 17.2.8
Parent bin: Protein biosynthesis > aminoacyl-tRNA synthetase activities
Child terms with annotated genes: Protein biosynthesis > aminoacyl-tRNA synthetase activities > glutamyl-tRNA-dependent amidotransferase complex > component GatA (1); Protein biosynthesis > aminoacyl-tRNA synthetase activities > glutamyl-tRNA-dependent amidotransferase complex > component GatB (5); Protein biosynthesis > aminoacyl-tRNA synthetase activities > glutamyl-tRNA-dependent amidotransferase complex > component GatC (1)
